Organism: Thermincola potens JR, genome GCF_000092945.1 (Clostridia); 10 of 16 orthologous groups of one pathway present.

- RsmA, 16S rRNA A1518 and A1519 N6-dimethyltransferase RsmA/KsgA/DIM1 (COG0030; EC 2.1.1.182): THERJR_RS00565 (WP_013119024.1, 292 aa)
- RsmB, 16S rRNA C967 or C1407 C5-methylase, RsmB/RsmF family (COG0144; EC 2.1.1.176): THERJR_RS00795 (WP_013119069.1, 464 aa), THERJR_RS00815 (WP_013119073.1, 460 aa), THERJR_RS09030 (WP_013120655.1, 451 aa)
- RsmD, 16S rRNA G966 N2-methylase RsmD (COG0742; EC 2.1.1.171): THERJR_RS10475 (WP_013120936.1, 185 aa)
- RsmE, 16S rRNA U1498 N3-methylase RsmE (COG1385; EC 2.1.1.193): THERJR_RS12300 (WP_013121284.1, 249 aa)
- RsmG, 16S rRNA G527 N7-methylase RsmG (COG0357; EC 2.1.1.170): THERJR_RS15145 (WP_013121825.1, 244 aa)
- RmsH, 16S rRNA C1402 N4-methylase RsmH (COG0275; EC 2.1.1.199): THERJR_RS08535 (WP_013120556.1, 189 aa), THERJR_RS10895 (WP_013121014.1, 319 aa)
- RsmI, 16S rRNA C1402 (ribose-2'-O) methylase RsmI (COG0313; EC 2.1.1.198): THERJR_RS00515 (WP_049771672.1, 292 aa)
- RimM, 16S rRNA maturation factor RimM (COG0806): THERJR_RS10285 (WP_013120896.1, 174 aa)
- RsuA, 16S rRNA U516 or 23S rRNA U2605 pseudouridylate synthase RsuA (COG1187; EC 5.4.99.19): THERJR_RS00790 (WP_013119068.1, 244 aa), THERJR_RS08215 (WP_013120491.1, 244 aa)
- YbeY, 16S rRNA maturation RNase YbeY (COG0319): THERJR_RS12170 (WP_013121258.1, 153 aa)
Not found in this genome: RsmC (COG2813), IMP4 (COG2136), Nop10 (COG2260), Tsr3 (COG2042), GAR1 (COG3277), RlmE (COG0293)

Pathway or system: 16S rRNA modification.
